Type III secretion system in Vibrio parahaemolyticus RIMD 2210633 RIMD 2210633 sub RIMD 2210633

Genome GCF_000196095.1 (Gammaproteobacteria); 31 of 37 orthologous groups present.

- FlgN, Flagellar biosynthesis/type III secretory pathway chaperone FlgN (COG3418): VP_RS03795 (WP_005482247.1, 141 aa)
- MltE, Lytic murein transglycosylase or regulatory protein (may contain LysM/invasin domain), includes type III secretion system proteins IagB/IpgF/YsaH (COG0741): VP_RS02625 (WP_011105682.1, 648 aa), VP_RS11145 (WP_005456743.1, 528 aa), VP_RS12785 (WP_005490305.1, 379 aa)
- LcrH, Type III secretion system chaperone LcrH/SycD/CesD/SicA/SscA/SscB, contains TPR repeats (COG6021): VP_RS07985 (WP_005464462.1, 162 aa)
- SctA, Type III secretion system needle tip protein LcrV/PcrV/SipD/EscA, SctA family (COG6009): VP_RS07990 (WP_011105896.1, 607 aa)
- SctB, Type III secretion system  needle tip translocon YopD/SipC/EspA, SctB family (COG6010): VP_RS07975 (WP_005464399.1, 334 aa)
- SctD, Type III secretion system inner ring protein YscD/PrgH/EscD/HrpQ, SctD family (COG6011): VP_RS08165 (WP_005477850.1, 433 aa)
- SctE, Type III secretion system needle tip translocon YopB/SipB/EspD/SseC/AopB, SctE family (COG5613): VP_RS07980 (WP_005464635.1, 399 aa)
- SctF, Type III secretion system needle protein YscF/PrgI/MxiH/EscF/SsaG, SctF family (COG6012): VP_RS08155 (WP_005464566.1, 82 aa)
- SctG, Type III secretion system pilotin YscW/InvH/MxiM, SctG/YbaY family (COG3126): VP_RS04655 (WP_005461146.1, 144 aa)
- SctI, Type III secretion system inner rod protein YscI/LcrO/PrgJ/MxiI/HrpB, SctI family (COG6013): VP_RS08140 (WP_005464519.1, 114 aa)
- SctJ, Type III secretion system inner ring protein YscJ/PrgK/MxiJ/HrcJ, SctJ family (COG4669): VP_RS08135 (WP_005477718.1, 248 aa)
- SctK, Type III secretion system protein YscK/OrgA/HrpD, SctK family (COG6014): VP_RS08130 (WP_005477787.1, 221 aa)
- SctL, Flagellar biosynthesis/Type III secretion system stator protein FliH/YscL/OrgB/HrpE, SctL family (COG1317): VP_RS08125 (WP_005464499.1, 212 aa), VP_RS10910 (WP_005481084.1, 266 aa), VP_RS22495 (WP_005478070.1, 251 aa)
- SctN, Flagellar biosynthesis/Type III secretion system ATPase FliI/YscN/InvC/EscN, SctN family (COG1157): VP_RS08035 (WP_005477722.1, 440 aa), VP_RS10905 (WP_005457757.1, 439 aa), VP_RS21575 (WP_005463220.1, 420 aa), VP_RS22490 (WP_005478244.1, 449 aa)
- SctO, Type III secretion system central stalk protein YscO/InvI, SctO family (COG6015): VP_RS08040 (WP_005464592.1, 153 aa)
- SctP, Type III secretion system needle length ruler YscP/SsaP/HrpP, SctP family (COG6016): VP_RS08045 (WP_005464501.1, 446 aa)
- SctQ, Flagellar biosynthesis/Type III secretion system protein FliN/YscQ/SpaO/HrcQ, SctQ family (COG1886): VP_RS08050 (WP_011105899.1, 328 aa), VP_RS10880 (WP_005457660.1, 136 aa), VP_RS21625 (WP_005463203.1, 71 aa), VP_RS22530 (WP_005462794.1, 123 aa)
- SctR, Type III secretion system protein YscR/SpaP/EscR/HrcR, SctR family (COG4790): VP_RS08055 (WP_005377232.1, 216 aa), VP_RS21595 (WP_005478169.1, 224 aa)
- SctS, Type III secretion system protein YscS/SpaQ/EscS/HrcS, SctS family (COG4794): VP_RS08060 (WP_005464497.1, 88 aa)
- SctT, Type III secretion system protein YscT/SpaR/EscT/HrcT, SctT family (COG4791): VP_RS08065 (WP_005464642.1, 261 aa)
- SctU, Type III secretion system protein YscU/SpaS/EscU/HrcU, SctU family (COG4792): VP_RS08070 (WP_005477705.1, 351 aa)
- SctV, Type III secretion system gate protein YscV/InvA/EscV/HrcV, SctV family (COG4789): VP_RS08005 (WP_011105897.1, 708 aa), VP_RS21655 (WP_005463197.1, 627 aa)
- SctW, Type III secretion system gate keeper YopN/LcrE/InvE/HrpJ, SctW family (COG6017): VP_RS08030 (WP_005464652.1, 297 aa)
- SycN, Type III secretion system chaperone SycN (COG6023): VP_RS08020 (WP_005477854.1, 123 aa)
- TyeA, Type III secretion system gate regulator TyeA, interacts with or fused to YopN/HrpJ/SctW (COG6024): VP_RS08025 (WP_005464474.1, 94 aa)
- YopM, Type III secretion system effector YopM, contains leucine-rich repeats (COG4886): VP_RS09645 (WP_005457913.1, 412 aa)
- YopP, Type III secretion system effector YopJ/YopP, protein Ser/Thr-acetyltransferase (COG6026): VP_RS21610 (WP_005478218.1, 289 aa)
- YopR, Type III secretion system effector YscH/YopR, T3SS_needle_reg (COG6028): VP_RS08145 (WP_005464335.1, 208 aa)
- YscB, Type III secretion system pore protein YscB, YscB/CesT family (COG6020): VP_RS08100 (WP_005464648.1, 152 aa), VP_RS08110 (WP_005464342.1, 149 aa), VP_RS08120 (WP_005464325.1, 142 aa), VP_RS08175 (WP_005464602.1, 142 aa), VP_RS08195 (WP_005464682.1, 148 aa)
- YscG, Type III secretion system needle cochaperone protein YscG (COG6018): VP_RS08150 (WP_005477707.1, 119 aa)
- YscX, Type III secretion system regulator YscX (COG6022): VP_RS08015 (WP_005464441.1, 125 aa)
Not found in this genome: LcrQ (COG6030), YlqH (COG2257), YopE (COG6025), YopH (COG5599), YopT (COG6029), YscE (COG6019)
